A KEGG organism pathway
Organism: Nocardiopsis alba (Prokaryotes > Bacteria > Actinomycetota > Nocardiopsis)
Derived from the reference map by orthology, which does not show that the pathway is active here.
Only part of this genome's gene assignments is listed here.

Reaction sequence 1 (genes listed for only part of it):
(1) L-Aspartate => 4-Phospho-L-aspartate. ATP + L-Aspartate <=> ADP + 4-Phospho-L-aspartate (R00480, EC 2.7.2.4). Catalysed by aspartate kinase: B005_2029.
(2) 4-Phospho-L-aspartate => L-Aspartate 4-semialdehyde. L-Aspartate 4-semialdehyde + Orthophosphate + NADP+ <=> 4-Phospho-L-aspartate + NADPH + H+ (R02291, EC 1.2.1.11). Catalysed by aspartate-semialdehyde dehydrogenase: asd (B005_2030).
(3) L-Aspartate 4-semialdehyde <=> L-Homoserine. L-Homoserine + NAD+ <=> L-Aspartate 4-semialdehyde + NADH + H+ (R01773, EC 1.1.1.3). Catalysed by homoserine dehydrogenase: hom (B005_3191). Alternatively: L-Homoserine + NADP+ <=> L-Aspartate 4-semialdehyde + NADPH + H+ (R01775, EC 1.1.1.3). Catalysed by homoserine dehydrogenase: hom.
(4) L-Homoserine <=> O-Succinyl-L-homoserine. Succinyl-CoA + L-Homoserine <=> CoA + O-Succinyl-L-homoserine (R01777, EC 2.3.1.46). Catalysed by homoserine O-acetyltransferase/O-succinyltransferase: metX (B005_3973).
(5) O-Succinyl-L-homoserine => L-Cystathionine. O-Succinyl-L-homoserine + L-Cysteine <=> L-Cystathionine + Succinate (R03260, EC 2.5.1.48). Catalysed by cystathionine gamma-synthase: metB (B005_2875).
(6) From the product of step 3: L-Homoserine => O-Phospho-L-homoserine. ATP + L-Homoserine <=> ADP + O-Phospho-L-homoserine (R01771, EC 2.7.1.39). Catalysed by homoserine kinase: thrB (B005_3193).
(7) O-Phospho-L-homoserine => L-Cystathionine. Reaction R13363.
(8) L-Cystathionine => L-Homocysteine. Reaction R01286.
(9) L-Homocysteine => L-Methionine. 5-Methyltetrahydrofolate + L-Homocysteine <=> Tetrahydrofolate + L-Methionine (R00946, EC 2.1.1.13). Catalysed by 5-methyltetrahydrofolate--homocysteine methyltransferase: metH (B005_4142). Alternatively: 5-Methyltetrahydropteroyltri-L-glutamate + L-Homocysteine <=> Tetrahydropteroyltri-L-glutamate + L-Methionine (R04405, EC 2.1.1.14). Catalysed by 5-methyltetrahydropteroyltriglutamate--homocysteine methyltransferase: B005_3718.

Reaction sequence 2 (genes listed for only part of it):
(1) L-Methionine => S-Adenosyl-L-methionine. Orthophosphate + Diphosphate + S-Adenosyl-L-methionine <=> ATP + L-Methionine + H2O (R00177, EC 2.5.1.6). Catalysed by S-adenosylmethionine synthetase: metK (B005_0052).
(2) S-Adenosyl-L-methionine => S-Adenosyl-L-homocysteine. S-Adenosyl-L-methionine + DNA cytosine <=> S-Adenosyl-L-homocysteine + 5-Methylcytosine in DNA (R04858, EC 2.1.1.37). Catalysed by DNA (cytosine-5)-methyltransferase 1: dcm (B005_4531).
(3) S-Adenosyl-L-homocysteine => L-Homocysteine. Reaction R00192.
(4) L-Serine + L-Homocysteine => L-Cystathionine. L-Serine + L-Homocysteine <=> L-Cystathionine + H2O (R01290, EC 4.2.1.22). Catalysed by cystathionine beta-synthase: B005_2873.

Further reactions:
S-Adenosyl-L-methionine => S-Adenosylmethioninamine. S-Adenosyl-L-methionine + H+ <=> S-Adenosylmethioninamine + CO2 (R00178, EC 4.1.1.50). Catalysed by S-adenosylmethionine decarboxylase: B005_4986.
S-Adenosylmethioninamine => 5'-Methylthioadenosine. S-Adenosylmethioninamine + Putrescine <=> 5'-Methylthioadenosine + Spermidine (R01920, EC 2.5.1.16). Catalysed by spermidine synthase: B005_2770.
5'-Methylthioadenosine => S-Methyl-5-thio-D-ribose 1-phosphate. 5'-Methylthioadenosine + Orthophosphate <=> Adenine + S-Methyl-5-thio-D-ribose 1-phosphate (R01402, EC 2.4.2.28). Catalysed by purine-nucleoside/S-methyl-5'-thioadenosine phosphorylase / adenosine deaminase: B005_3802.
O-Acetyl-L-serine + Hydrogen sulfide => L-Cysteine. O-Acetyl-L-serine + Hydrogen sulfide <=> L-Cysteine + Acetate (R00897, EC 2.5.1.47). Catalysed by cysteine synthase: B005_0388, B005_4174.
Methanethiol => L-Methionine. O-Acetyl-L-homoserine + Methanethiol <=> L-Methionine + Acetate (R00651, EC 2.5.1.49). Catalysed by O-acetylhomoserine (thiol)-lyase: B005_3972.
L-Homocysteine => L-Methionine. S-Methyl-L-methionine + L-Homocysteine <=> 2 L-Methionine (R11063, EC 2.1.1.10). Catalysed by homocysteine S-methyltransferase: mmuM (B005_3791).
L-Homoserine => O-Acetyl-L-homoserine. Acetyl-CoA + L-Homoserine <=> CoA + O-Acetyl-L-homoserine (R01776, EC 2.3.1.31). Catalysed by homoserine O-acetyltransferase/O-succinyltransferase: metX.
O-Acetyl-L-homoserine => L-Homocysteine. O-Acetyl-L-homoserine + Hydrogen sulfide <=> L-Homocysteine + Acetate (R01287, EC 2.5.1.49). Catalysed by O-acetylhomoserine (thiol)-lyase: B005_3972.
O-Acetyl-L-homoserine => L-Homocysteine. O-Acetyl-L-homoserine + Thiosulfate + Thioredoxin + H+ <=> L-Homocysteine + Sulfite + Thioredoxin disulfide + Acetate (R02026). Catalysed by cystathionine gamma-synthase: metB; O-acetylhomoserine (thiol)-lyase: B005_3972.
O-Acetyl-L-homoserine => L-Cystathionine. O-Acetyl-L-homoserine + L-Cysteine <=> L-Cystathionine + Acetate (R03217, EC 2.5.1.48). Catalysed by cystathionine gamma-synthase: metB.
O-Succinyl-L-homoserine => 2-Oxobutanoate. O-Succinyl-L-homoserine + H2O <=> 2-Oxobutanoate + Succinate + Ammonia (R00999, EC 2.5.1.48). Catalysed by cystathionine gamma-synthase: metB.
2-Oxobutanoate <=> (S)-2-Aminobutanoate. (S)-2-Aminobutanoate + 2-Oxoglutarate <=> 2-Oxobutanoate + L-Glutamate (R10991, EC 2.6.1.42). Catalysed by branched-chain amino acid aminotransferase: B005_0231, ilvE (B005_3009).
(S)-2-Aminobutanoate => gamma-L-Glutamyl-L-2-aminobutyrate. ATP + L-Glutamate + (S)-2-Aminobutanoate <=> ADP + Orthophosphate + gamma-L-Glutamyl-L-2-aminobutyrate (R10993, EC 6.3.2.2). Catalysed by glutamate---cysteine ligase: B005_3532.
O-Succinyl-L-homoserine => L-Homocysteine. O-Succinyl-L-homoserine + Hydrogen sulfide <=> L-Homocysteine + Succinate (R01288, EC 2.5.1.48). Catalysed by cystathionine gamma-synthase: metB.
3-Sulfino-L-alanine => 3-Sulfinylpyruvate. 3-Sulfino-L-alanine + 2-Oxoglutarate <=> 3-Sulfinylpyruvate + L-Glutamate (R02619, EC 2.6.1.1). Catalysed by aspartate aminotransferase: B005_2677, B005_3498.
L-Cysteine <=> Mercaptopyruvate. L-Cysteine + 2-Oxoglutarate <=> Mercaptopyruvate + Glutamate (R00896, EC 2.6.1.1). Catalysed by aspartate aminotransferase: B005_2677, B005_3498.
L-Cysteate <=> 3-Sulfopyruvate. L-Cysteate + 2-Oxoglutarate <=> 3-Sulfopyruvate + L-Glutamate (R02433, EC 2.6.1.1). Catalysed by aspartate aminotransferase: B005_2677, B005_3498.
L-Serine => Dehydroalanine. L-Serine <=> Dehydroalanine + H2O (R00590, EC 4.3.1.17). Catalysed by L-serine dehydratase: B005_3295.
O-Phospho-L-serine <=> 3-Phosphonooxypyruvate. O-Phospho-L-serine + 2-Oxoglutarate <=> 3-Phosphonooxypyruvate + L-Glutamate (R04173, EC 2.6.1.52). Catalysed by phosphoserine aminotransferase: B005_1328.
3-Phosphonooxypyruvate <=> 3-Phospho-D-glycerate. 3-Phospho-D-glycerate + NAD+ <=> 3-Phosphonooxypyruvate + NADH + H+ (R01513, EC 1.1.1.95). Catalysed by D-3-phosphoglycerate dehydrogenase / 2-oxoglutarate reductase: serA (B005_3002).
O-Phospho-L-serine => L-Cysteine. O-Phospho-L-serine + Hydrogen sulfide <=> L-Cysteine + Orthophosphate (R07274, EC 2.5.1.47). Catalysed by cysteine synthase: B005_0388, B005_4174.
(2R)-3-Sulfolactate <=> 3-Sulfopyruvate. (2R)-3-Sulfolactate + NAD+ <=> 3-Sulfopyruvate + NADH + H+ (R07136, EC 1.1.1.37). Catalysed by malate dehydrogenase: B005_3677.

This pathway is Cysteine and methionine metabolism - Nocardiopsis alba.
KEGG pathway nal00270
Class: Metabolism > Amino acid metabolism
